A KEGG organism pathway
Organism: Staphylococcus xylosus SMQ-121 (Prokaryotes > Bacteria > Bacilli > Staphylococcus)
Projected from a reference pathway through KEGG orthologs, so not all of it need apply to this organism.

Reactions
- D-Ribose 5-phosphate + D-Glyceraldehyde 3-phosphate + L-Glutamine => Pyridoxal phosphate. D-Ribose 5-phosphate + D-Glyceraldehyde 3-phosphate + L-Glutamine <=> Pyridoxal phosphate + L-Glutamate + 3 H2O + Orthophosphate (R10089, EC 4.3.3.6). Catalysed by pyridoxal 5'-phosphate synthase pdxS subunit: SXYLSMQ121_2246; pyridoxal 5'-phosphate synthase pdxT subunit: SXYLSMQ121_2245.
- O-Phospho-4-hydroxy-L-threonine => 4-Hydroxy-L-threonine. O-Phospho-4-hydroxy-L-threonine + H2O <=> 4-Hydroxy-L-threonine + Orthophosphate (R05086, EC 4.2.3.1). Catalysed by threonine synthase: SXYLSMQ121_1470.
- Pyridoxal => Pyridoxal phosphate. ATP + Pyridoxal <=> ADP + Pyridoxal phosphate (R00174, EC 2.7.1.35). Catalysed by pyridoxine kinase: SXYLSMQ121_2118.
- Pyridoxine => Pyridoxine phosphate. ATP + Pyridoxine <=> ADP + Pyridoxine phosphate (R01909, EC 2.7.1.35). Catalysed by pyridoxine kinase: SXYLSMQ121_2118.
- Pyridoxamine => Pyridoxamine phosphate. ATP + Pyridoxamine <=> ADP + Pyridoxamine phosphate (R02493, EC 2.7.1.35). Catalysed by pyridoxine kinase: SXYLSMQ121_2118.

The pathway described above: Vitamin B6 metabolism - Staphylococcus xylosus SMQ-121
KEGG pathway sxl00750
Class: Metabolism > Metabolism of cofactors and vitamins

Modules complete in this genome
- Pyridoxal phosphate biosynthesis, R5P + glyceraldehyde-3P + glutamine => pyridoxal-P (M00916)
